A KEGG organism pathway
Organism: Penaeus vannamei (Pacific white shrimp) (Eukaryotes > Animals > other Arthropods > Crustaceans)
Derived from the reference map by orthology, which does not show that the pathway is active here.

## Genes
- mtSSB (113815267): single-stranded DNA-binding protein, mitochondrial [K03111]
- 113808533: ribonuclease H1 [K03469; EC 3.1.26.4]
- 113813478: ribonuclease H1 [K03469; EC 3.1.26.4]
- RPA1 (113827271): replication protein A 70 kDa DNA-binding subunit isoform X1 [K07466]
- PCNA (113811712): proliferating cell nuclear antigen [K04802]
- Dna2 (113813195): DNA replication ATP-dependent helicase/nuclease DNA2-like isoform X1 [K10742; EC 5.6.2.3, 3.1.-.-]
- Fen1 (113811291): flap endonuclease 1 [K04799; EC 3.1.-.-]
- DNAlig1 (113819869): DNA ligase 1 isoform X1 [K10747; EC 6.5.1.1, 6.5.1.6, 6.5.1.7]
- PolA1 (113800946): DNA polymerase alpha catalytic subunit [K02320; EC 2.7.7.7]
- Prim2 (113822057): uncharacterized protein Prim2 [K02685]
- PolD1 (113812937): DNA polymerase delta catalytic subunit isoform X1 [K02327; EC 2.7.7.7]
- PolD2 (113819157): DNA polymerase delta subunit 2 [K02328]
- 113821183: DNA polymerase delta subunit 3 isoform X1 [K03504]
- PolE2 (113815859): DNA polymerase epsilon subunit 2 [K02325; EC 2.7.7.7]
- Chrac-14 (113812128): DNA polymerase epsilon subunit 3 [K02326; EC 2.7.7.7]
- 113803782: DNA polymerase epsilon subunit 4 [K03506; EC 2.7.7.7]
- Mcm2 (113820335): DNA replication licensing factor mcm2 [K02540; EC 5.6.2.3]
- Mcm3 (113817391): zygotic DNA replication licensing factor mcm3 [K02541; EC 5.6.2.3]
- dpa (113814059): DNA replication licensing factor MCM4 [K02212; EC 5.6.2.3]
- Mcm5 (113810205): DNA replication licensing factor Mcm5 [K02209; EC 5.6.2.3]
- Mcm6 (113802081): zygotic DNA replication licensing factor mcm6-B [K02542; EC 5.6.2.3]
- Mcm7 (113804228): DNA replication licensing factor mcm7-B [K02210; EC 5.6.2.3]
- RPA2 (113823431): replication protein A 32 kDa subunit [K10739]
- 113804775: replication protein A 14 kDa subunit [K10740]
- 113803514: replication factor C subunit 4 [K10755]
- RfC4 (113818852): replication factor C subunit 2 [K10755]
- RfC38 (113826318): replication factor C subunit 3 [K10756]
- 138861269: ribonuclease H2 subunit A [K10743; EC 3.1.26.4]
- 113823352: ribonuclease H2 subunit B isoform X3 [K10744]
- 113829206: uncharacterized protein isoform X2 [K10745]

The pathway described above: DNA replication - Penaeus vannamei (Pacific white shrimp)
KEGG pathway pvm03030
Class: Genetic Information Processing > Replication and repair

A complex network of interacting proteins and enzymes is required for DNA replication. Generally, DNA replication follows a multistep enzymatic pathway. At the DNA replication fork, a DNA helicase (DnaB or MCM complex) precedes the DNA synthetic machinery and unwinds the duplex parental DNA in cooperation with the SSB or RPA. On the leading strand, replication occurs continuously in a 5 to 3 direction, whereas on the lagging strand, DNA replication occurs discontinuously by synthesis and joining of short Okazaki fragments. In prokaryotes, the leading strand replication apparatus consists of a DNA polymerase (pol III core), a sliding clamp (beta), and a clamp loader (gamma delta complex). The DNA primase (DnaG) is needed to form RNA primers. Normally, during replication of the lagging-strand DNA template, an RNA primer is removed either by an RNase H or by the 5 to 3 exonuclease activity of DNA pol I, and the DNA ligase joins the Okazaki fragments. In eukaryotes, three DNA polymerases (alpha, delta, and epsilon) have been identified. DNA primase forms a permanent complex with DNA polymerase alpha. PCNA and RFC function as a clamp and a clamp loader. FEN 1 and RNase H1 remove the RNA from the Okazaki fragments and DNA ligase I joins the DNA.
